# Terpenoid backbone biosynthesis - Pukyongiella litopenaei
KEGG pathway thas00900
Organism: Pukyongiella litopenaei (Prokaryotes > Bacteria > Alphaproteobacteria > Pukyongiella)
Projected from a reference pathway through KEGG orthologs, so not all of it need apply to this organism.
Class: Metabolism > Metabolism of terpenoids and polyketides

## C5 isoprenoid biosynthesis, non-mevalonate pathway (module M00096, complete in this genome)
1) D-Glyceraldehyde 3-phosphate + Pyruvate <=> 1-Deoxy-D-xylulose 5-phosphate. Pyruvate + D-Glyceraldehyde 3-phosphate <=> 1-Deoxy-D-xylulose 5-phosphate + CO2 (R05636, EC 2.2.1.7). Catalysed by 1-deoxy-D-xylulose-5-phosphate synthase: dxs (C6Y53_14705).
2) 1-Deoxy-D-xylulose 5-phosphate => 2-C-Methyl-D-erythritol 4-phosphate. 2-C-Methyl-D-erythritol 4-phosphate + NADP+ <=> 1-Deoxy-D-xylulose 5-phosphate + NADPH + H+ (R05688, EC 1.1.1.267). Catalysed by 1-deoxy-D-xylulose-5-phosphate reductoisomerase: C6Y53_16630.
3) 2-C-Methyl-D-erythritol 4-phosphate => 4-(Cytidine 5'-diphospho)-2-C-methyl-D-erythritol. 2-C-Methyl-D-erythritol 4-phosphate + CTP <=> 4-(Cytidine 5'-diphospho)-2-C-methyl-D-erythritol + Diphosphate (R05633, EC 2.7.7.60). Catalysed by 2-C-methyl-D-erythritol 4-phosphate cytidylyltransferase / 2-C-methyl-D-erythritol 2,4-cyclodiphosphate synthase: C6Y53_18260.
4) 4-(Cytidine 5'-diphospho)-2-C-methyl-D-erythritol => 2-Phospho-4-(cytidine 5'-diphospho)-2-C-methyl-D-erythritol. 4-(Cytidine 5'-diphospho)-2-C-methyl-D-erythritol + ATP <=> 2-Phospho-4-(cytidine 5'-diphospho)-2-C-methyl-D-erythritol + ADP (R05634, EC 2.7.1.148). Catalysed by 4-diphosphocytidyl-2-C-methyl-D-erythritol kinase: C6Y53_11770.
5) 2-Phospho-4-(cytidine 5'-diphospho)-2-C-methyl-D-erythritol => 2-C-Methyl-D-erythritol 2,4-cyclodiphosphate. 2-Phospho-4-(cytidine 5'-diphospho)-2-C-methyl-D-erythritol <=> 2-C-Methyl-D-erythritol 2,4-cyclodiphosphate + CMP (R05637, EC 4.6.1.12). Catalysed by 2-C-methyl-D-erythritol 4-phosphate cytidylyltransferase / 2-C-methyl-D-erythritol 2,4-cyclodiphosphate synthase: C6Y53_18260.
6) 2-C-Methyl-D-erythritol 2,4-cyclodiphosphate => 1-Hydroxy-2-methyl-2-butenyl 4-diphosphate. 2-C-Methyl-D-erythritol 2,4-cyclodiphosphate + 2 Reduced ferredoxin <=> 1-Hydroxy-2-methyl-2-butenyl 4-diphosphate + H2O + 2 Oxidized ferredoxin (R08689, EC 1.17.7.1). Catalysed by (E)-4-hydroxy-3-methylbut-2-enyl-diphosphate synthase: ispG (C6Y53_16160). Alternatively: 1-Hydroxy-2-methyl-2-butenyl 4-diphosphate + H2O + Oxidized flavodoxin <=> 2-C-Methyl-D-erythritol 2,4-cyclodiphosphate + Reduced flavodoxin (R10859, EC 1.17.7.3). Catalysed by (E)-4-hydroxy-3-methylbut-2-enyl-diphosphate synthase: ispG.
7) 1-Hydroxy-2-methyl-2-butenyl 4-diphosphate => Isopentenyl diphosphate. 1-Hydroxy-2-methyl-2-butenyl 4-diphosphate + 2 Reduced ferredoxin + 2 H+ <=> Isopentenyl diphosphate + 2 Oxidized ferredoxin + H2O (R05884, EC 1.17.7.4). Catalysed by 4-hydroxy-3-methylbut-2-en-1-yl diphosphate reductase: ispH (C6Y53_12310).
8) Isopentenyl diphosphate <=> Dimethylallyl diphosphate (R01123, EC 5.3.3.2). Catalysed by isopentenyl-diphosphate Delta-isomerase: C6Y53_15325.

## C10-C20 isoprenoid biosynthesis, bacteria (module M00364, complete in this genome)
1) Dimethylallyl diphosphate + Isopentenyl diphosphate => Geranyl diphosphate. Dimethylallyl diphosphate + Isopentenyl diphosphate <=> Diphosphate + Geranyl diphosphate (R01658, EC 2.5.1.1). Catalysed by farnesyl diphosphate synthase: C6Y53_14700.
2) Geranyl diphosphate + Isopentenyl diphosphate => trans,trans-Farnesyl diphosphate. Geranyl diphosphate + Isopentenyl diphosphate <=> Diphosphate + trans,trans-Farnesyl diphosphate (R02003, EC 2.5.1.10). Catalysed by farnesyl diphosphate synthase: C6Y53_14700.
3) trans,trans-Farnesyl diphosphate + Isopentenyl diphosphate => Geranylgeranyl diphosphate. Reaction R02061. No gene is listed for this step.

## Further reactions
  Acetyl-CoA <=> Acetoacetyl-CoA. 2 Acetyl-CoA <=> CoA + Acetoacetyl-CoA (R00238, EC 2.3.1.16, 2.3.1.9). Catalysed by acetyl-CoA C-acetyltransferase: C6Y53_07665, C6Y53_08300, C6Y53_08715, C6Y53_09880, C6Y53_17580, C6Y53_18430.
  1-Hydroxy-2-methyl-2-butenyl 4-diphosphate => Dimethylallyl diphosphate. Dimethylallyl diphosphate + 2 Oxidized ferredoxin + H2O <=> 1-Hydroxy-2-methyl-2-butenyl 4-diphosphate + 2 Reduced ferredoxin + 2 H+ (R08210, EC 1.17.7.4). Catalysed by 4-hydroxy-3-methylbut-2-en-1-yl diphosphate reductase: ispH.
  trans,trans-Farnesyl diphosphate => di-trans,poly-cis-Undecaprenyl diphosphate. trans,trans-Farnesyl diphosphate + 8 Isopentenyl diphosphate <=> di-trans,poly-cis-Undecaprenyl diphosphate + 8 Diphosphate (R06447, EC 2.5.1.31). Catalysed by undecaprenyl diphosphate synthase: uppS (C6Y53_16620).
  trans,trans-Farnesyl diphosphate => all-trans-Octaprenyl diphosphate. trans,trans-Farnesyl diphosphate + 5 Isopentenyl diphosphate <=> all-trans-Octaprenyl diphosphate + 5 Diphosphate (R09248, EC 2.5.1.90). Catalysed by octaprenyl-diphosphate synthase: C6Y53_08330.

## Modules complete in this genome
  C10-C20 isoprenoid biosynthesis, bacteria (M00364)
  C5 isoprenoid biosynthesis, non-mevalonate pathway (M00096)
